# Phytohormone action > gibberellin > biosynthesis > ent-kaurene oxidase

Organism: Acer truncatum
Source: MapMan bin assignment (PLAZA 5.0)

Genes assigned to this bin (1):
- Atru.chr5.13

Identifier: 11.6.1.3
Parent bin: Phytohormone action > gibberellin > biosynthesis
